# Wnt signaling pathway - Oryzias latipes (Japanese medaka)
KEGG pathway ola04310
Organism: Oryzias latipes (Japanese medaka) (Eukaryotes > Animals > Fishes > other Teleostei)
Projected from a reference pathway through KEGG orthologs, so not all of it need apply to this organism.
Class: Environmental Information Processing > Signal transduction

Wnt proteins are secreted morphogens that are required for basic developmental processes, such as cell-fate specification, progenitor-cell proliferation and the control of asymmetric cell division, in many different species and organs. There are at least three different Wnt pathways: the canonical pathway, the planar cell polarity (PCP) pathway and the Wnt/Ca2+ pathway. In the canonical Wnt pathway, the major effect of Wnt ligand binding to its receptor is the stabilization of cytoplasmic beta-catenin through inhibition of the bea-catenin degradation complex. Beta-catenin is then free to enter the nucleus and activate Wnt-regulated genes through its interaction with TCF (T-cell factor) family transcription factors and concomitant recruitment of coactivators. Planar cell polarity (PCP) signaling leads to the activation of the small GTPases RHOA (RAS homologue gene-family member A) and RAC1, which activate the stress kinase JNK (Jun N-terminal kinase) and ROCK (RHO-associated coiled-coil-containing protein kinase 1) and leads to remodelling of the cytoskeleton and changes in cell adhesion and motility. WNT-Ca2+ signalling is mediated through G proteins and phospholipases and leads to transient increases in cytoplasmic free calcium that subsequently activate the kinase PKC (protein kinase C) and CAMKII (calcium calmodulin mediated kinase II) and the phosphatase calcineurin.

Interactions and regulation (reference wiring, genes placed by orthology):
Key: -> activation, -| inhibition, => induced expression, =| repressed expression, --- binding, -+- dissociation, ..> indirect effect, -/- lost interaction, ... state change.
rspo1/rspo2/rspo3 is linked to lgr4/lgr5/lgr6 (relation type not given)
rspo1/rspo2/rspo3 -| rnf43; znrf3
znrf3 -| fzd2 group (fzd2, fzd3a, fzd4, fzd8a, fzd5, fzd6, fzd1, fzd10, fzd9b, 101170336 [FZD3], 101155718 [FZD5_8], 101163619 [FZD1_7], 101156794 [FZD1_7])
fzd2 group ..> dvl1a/dvl3/dvl2
dvl1a/dvl3/dvl2 -| gsk3ba
dvl1a/dvl3/dvl2 --- csnk2a2b group (csnk2a2b, csnk2b, 101163644 [CSNK2A], 101156432 [CSNK2A], 101175345 [CSNK2B])
gsk3ba --- gbp
gsk3ba -| ctnnb1/101171502 [CTNNB1] (phosphorylation)
gbp --- dvl1a/dvl3/dvl2
ctnnb1/101171502 [CTNNB1] -> tcf7 group (tcf7, tcf7l1b, tcf7l1a, tcf7l2, lef1, 101162335 [TCF7], 111947120 [TCF7])
tcf7 group => myca/c-myc17; jun/june; ccnd1 group (ccnd1, ccnd2a, ccndx, ccnd3, 101175697 [CCND2]); ppardb
rnf43 -| fzd2 group
porcn/101155172 [PORCN] -> wnt2bb group (wnt2bb, wnt2, wnt3a, wnt3, wnt4b, wnt4, wnt5b, wnt5a, wnt6b, wnt7bb, wnt7ab, wnt7aa, wnt8b, wnt9b, wnt9a, wnt10b, wnt10a, wnt11, wnt16, wnt1, 101164972 [WNT2], 101170723 [WNT7], 101171501 [WNT8], 101171257 [WNT8])
wnt2bb group -> fzd2 group; lrp5/lrp6
lrp5/lrp6 --- fzd2 group
dand5 -| wnt2bb group
notum2/notum1a -| wnt2bb group
serpinf1 -| lrp5/lrp6
sfrp1a group (sfrp1a, sfrp2, sfrp2l, frzb, sfrp5) -| wnt2bb group; fzd2 group
cxxc4/101156122 [IDAX] -| dvl1a/dvl3/dvl2
prkacaa group (prkacaa, prkacbb, prkacba, 101160964 [PKA]) --- psen1
prkacaa group -| gsk3ba
prkacaa group phosphorylates ctnnb1/101171502 [CTNNB1]
psen1 -> ctnnb1/101171502 [CTNNB1]
csnk1a1 --- axin1 group (axin1, axin2, 101155494 [AXIN1], 101159441 [AXIN2]); ctnnb1/101171502 [CTNNB1]
axin1 group --- csnk1e; dvl1a/dvl3/dvl2; gsk3ba; apc/apc2; ctnnb1/101171502 [CTNNB1]
apc/apc2 --- ctnnb1/101171502 [CTNNB1]; dvl1a/dvl3/dvl2
lzts2/lzts2a -| ctnnb1/101171502 [CTNNB1]
map3k7/105356874 [MAP3K7] phosphorylates nlk2/nlk1
nlk2/nlk1 -| tcf7 group (phosphorylation)
sirt1 -| ctnnb1/101171502 [CTNNB1]
chd8 -| ctnnb1/101171502 [CTNNB1]
ruvbl1 --- tcf7 group; ctnnb1/101171502 [CTNNB1]
smad4a/101168872 [SMAD4]/101173916 [SMAD4] -> tcf7 group
crebbpb group (crebbpb, ep300b, ep300a, crebbpa) --- tcf7 group
dkk2 group (dkk2, 110015588 [DKK1_2_4], 101159297 [DKK1_2_4], 101172518 [DKK1_2_4]) -| lrp5/lrp6
sost -| lrp5/lrp6
bambia -> lrp5/lrp6; fzd2 group (binding/association)
bambia -> dvl1a/dvl3/dvl2
apcdd1l/101175348 [APCDD1] -| wnt2bb group; lrp5/lrp6
nkd1/nkd2b -> dvl1a/dvl3/dvl2
nkd1/nkd2b -| dvl1a/dvl3/dvl2
dvl1a/dvl3/dvl2 ..> rac1b group (rac1b, rac2, rac3b, 101175028 [RAC1], 101158699 [RAC1])
dvl1a/dvl3/dvl2 --- vangl2/vangl1/101170632 [VANGL]; prickle2a group (prickle2a, prickle3, prickle1a, prickle2b, 101165857 [PRICKLE])
prickle2a group --- vangl2/vangl1/101170632 [VANGL]
rac1b group -> mapk9 group (mapk9, mapk10, mapk8a, mapk8b)
senp2 -| dvl1a/dvl3/dvl2
tp53 ..> siah1
siah1 --- cacybp; ctnnb1/101171502 [CTNNB1]
cacybp --- skp1
skp1 --- tbl1xr1a/tbl1xr1b/tbl1x
tbl1xr1a/tbl1xr1b/tbl1x --- apc/apc2
tbl1xr1a/tbl1xr1b/tbl1x ubiquitinates ctnnb1/101171502 [CTNNB1]
apc/apc2 --- skp1
fbxw11a ubiquitinates ctnnb1/101171502 [CTNNB1]
fbxw11a --- skp1
skp1 --- cul1
cul1 --- rbx1
ctnnbip1 -| ctnnb1/101171502 [CTNNB1]
sox17 -| tcf7 group
ctbp1 group (ctbp1, ctbp2a, ctbp1l, ctbp2) -| tcf7 group
tle3a group (tle3a, tle2b, tle3b, tle2a, 100125463 [GRO], 100125464 [GRO]) -| tcf7 group
ctnnd2b -| tcf7 group
rhoaa group (rhoaa, rhoab, 101155194 [RHOA], 101158607 [RHOA], 101173444 [RHOA]) ..> mapk9 group
rhoaa group -+- daam2/daam1b/101155891 [DAAM]
rhoaa group -> rock2a/101159717 [ROCK2]
daam2/daam1b/101155891 [DAAM] --- dvl1a/dvl3/dvl2
wnt11 -> fzd2 group
fzd2 group --- gpc4; ror1/ror2; ryk
invs --- dvl1a/dvl3/dvl2
wnt5b/wnt5a -> fzd2 group
fzd2 group ..> plcb2 group (plcb2, plcb3, plcb4b, plcb1l, 101175365 [PLCB])
plcb2 group is linked to camk2a group (camk2a, camk2d2, camk2b2, camk2g2, camk2b1, camk2d1, 101170226 [CAMK2]), ppp3ccb group (ppp3ccb, ppp3ca, ppp3cca, ppp3r1b, ppp3r1, 101162612 [PPP3C], 101169815 [PPP3C]) and prkcab group (prkcab, prkcaa, prkcbb, prkcg, 101161464 [PRKCB]) via Calcium cation
ppp3ccb group dephosphorylates nfatc1 group (nfatc1, nfatc2a, nfatc2b, nfatc3a, nfatc4, 101172896 [NFATC3])

Genes:
porcn (101170431): protein-serine O-palmitoleoyltransferase porcupine isoform X2 [K00181; EC 2.3.1.250]
101155172: protein-serine O-palmitoleoyltransferase porcupine [K00181; EC 2.3.1.250]
wnt1 (100125456): proto-oncogene Wnt-1 isoform X2 [K03209]
wnt2bb (100529167): wingless-type MMTV integration site family, member 2Bb [K00182]
101164972: protein Wnt-2b-A [K00182]
wnt2 (101162030): protein Wnt-2 [K00182]
wnt3a (101155545): protein Wnt-3a [K00312]
wnt3 (101174231): proto-oncogene Wnt-3 [K00312]
wnt4b (100301591): wingless-type MMTV integration site family member 4b precursor [K00408]
wnt4 (100301590): protein Wnt-4 precursor [K00408]
wnt5b (100049184): protein Wnt-5b precursor [K00444]
wnt5a (101160069): protein Wnt-5a [K00444]
wnt6b (101174712): protein Wnt-6 isoform X1 [K00445]
wnt7bb (101155025): protein Wnt-7b isoform X2 [K00572]
wnt7ab (101172241): protein Wnt-7a [K00572]
wnt7aa (101174500): protein Wnt-7a isoform X1 [K00572]
101170723: protein Wnt-7b isoform X4 [K00572]
101171501: protein Wnt-8a [K00714]
101171257: protein Wnt-8-like [K00714]
wnt8b (101154972): protein Wnt-8b [K00714]
wnt9b (101173867): protein Wnt-9b [K01064]
wnt9a (101155800): protein Wnt-9a [K01064]
wnt10b (101170092): protein Wnt-10b [K01357]
wnt10a (101174473): protein Wnt-10a [K01357]
wnt11 (101155217): protein Wnt-11 isoform X1 [K01384]
wnt16 (101164219): protein Wnt-16 [K01558]
dand5 (101159320): uncharacterized protein LOC101159320 [K01645]
notum2 (101157515): carboxylesterase notum2 [K19882; EC 3.1.1.98]
notum1a (101171916): palmitoleoyl-protein carboxylesterase NOTUM [K19882; EC 3.1.1.98]
sost (101173510): sclerostin [K16834]
110015588: dickkopf-related protein 2-like [K02165]
101159297: dickkopf-related protein 2-like [K02165]
101172518: dickkopf-related protein 1 isoform X3 [K02165]
dkk2 (101172222): dickkopf-related protein 2 [K02165]
serpinf1 (101160187): pigment epithelium-derived factor [K19614]
sfrp1a (100049476): secreted frizzled-related protein 1 precursor [K02166]
sfrp2 (101159245): secreted frizzled-related protein 2 [K02176]
sfrp2l (101171428): secreted frizzled-related protein 2 [K02176]
frzb (101168409): secreted frizzled-related protein 3 [K25481]
sfrp5 (101162946): secreted frizzled-related protein 5 [K02222]
rspo1 (100820725): R-spondin-1 precursor [K19471]
rspo2 (100820726): R-spondin-2 precursor [K23097]
rspo3 (100820730): R-spondin-3 precursor [K23098]
lgr4 (101167435): leucine-rich repeat-containing G-protein coupled receptor 4 isoform X1 [K04309]
lgr5 (101157030): leucine-rich repeat-containing G-protein coupled receptor 5 isoform X1 [K04308]
lgr6 (101156653): leucine-rich repeat-containing G-protein coupled receptor 6 precursor [K08399]
rnf43 (101168566): E3 ubiquitin-protein ligase RNF43 [K15694; EC 2.3.2.27]
znrf3 (101158028): E3 ubiquitin-protein ligase ZNRF3 isoform X1 [K16273; EC 2.3.2.27]
fzd1 (101170298): frizzled-1-like [K02432]
101163619: frizzled-7 [K02432]
101156794: frizzled-7-like [K02432]
fzd2 (101165060): frizzled-2 [K02235]
fzd3a (101164863): frizzled-3 isoform X3 [K02329]
101170336: frizzled-3 isoform X1 [K02329]
fzd4 (101169962): frizzled-4 [K02354]
101155718: frizzled-8 [K02375]
fzd8a (101155728): frizzled-8 [K02375]
fzd5 (101163367): frizzled-5 [K02375]
fzd6 (101161672): frizzled-6 [K02376]
fzd10 (101161314): frizzled-10 [K02842]
fzd9b (101174936): frizzled-9 [K02842]
lrp5 (101167185): low-density lipoprotein receptor-related protein 5 [K03068]
lrp6 (101172212): low-density lipoprotein receptor-related protein 6 [K03068]
bambia (101174630): BMP and activin membrane-bound inhibitor homolog [K10162]
101175348: protein APCDD1 [K25812]
apcdd1l (101166122): protein APCDD1-like [K25812]
csnk1e (101175322): casein kinase I isoform X2 [K08960; EC 2.7.11.1]
csnk1e (105356509): casein kinase I [K08960; EC 2.7.11.1]
ccdc88c (101164937): protein Daple-like isoform X1 [K25811]
dvl1a (101165393): segment polarity protein dishevelled homolog DVL-1 [K02353]
dvl3 (101157324): segment polarity protein dishevelled homolog DVL-3 [K02353]
dvl2 (101163770): segment polarity protein dishevelled homolog DVL-2 [K02353]
gbp (111948976): GSK-3-binding protein FRAT2 [K03096]
101163644: casein kinase II subunit alpha' isoform X2 [K03097; EC 2.7.11.1]
csnk2a2b (101171988): casein kinase II subunit alpha' [K03097; EC 2.7.11.1]
101156432: casein kinase II subunit alpha [K03097; EC 2.7.11.1]
csnk2b (101155859): casein kinase II subunit beta [K03115]
101175345: casein kinase II subunit beta isoform X1 [K03115]
nkd1 (101157204): protein naked cuticle homolog 1 isoform X2 [K03213]
nkd2b (101162315): protein naked cuticle homolog 2 isoform X1 [K03213]
101156122: uncharacterized protein LOC101156122 isoform X1 [K03344]
cxxc4 (101170738): CXXC-type zinc finger protein 4 [K03344]
senp2 (101165680): sentrin-specific protease 2 [K03345; EC 3.4.22.68]
gsk3ba (101174787): glycogen synthase kinase-3 beta [K03083; EC 2.7.11.26]
ctnnb1 (101166738): catenin beta-1 isoform X1 [K02105]
101171502: catenin beta-1 [K02105]
101155494: axin-1 isoform X1 [K02157]
axin1 (101155852): axin-1 isoform X1 [K02157]
101159441: axin-2 [K04385]
axin2 (101156143): axin-2 isoform X1 [K04385]
apc (101162682): adenomatous polyposis coli protein [K02085]
apc2 (101169683): adenomatous polyposis coli protein 2 [K02085]
csnk1a1 (101155263): casein kinase I isoform X2 [K08957; EC 2.7.11.1]
tcf7 (101162309): transcription factor 7 isoform X1 [K02620]
101162335: transcription factor 7-like 1-A [K02620]
111947120: transcription factor 7-like 1-A [K02620]
tcf7l1b (100820729): transcription factor 7-like 1 [K04490]
tcf7l1a (111948314): transcription factor 7-like 1-A isoform X1 [K04490]
tcf7l2 (101169492): transcription factor 7-like 2 isoform X1 [K04491]
lef1 (101167344): lymphoid enhancer-binding factor 1 isoform X3 [K04492]
lzts2 (101164513): leucine zipper putative tumor suppressor 2 isoform X1 [K26471]
lzts2a (101159847): leucine zipper putative tumor suppressor 2 homolog [K26471]
ctnnbip1 (101175156): beta-catenin-interacting protein 1 isoform X2 [K04493]
cby1 (101165921): protein chibby homolog 1 [K23402]
chd8 (101165425): chromodomain-helicase-DNA-binding protein 8 isoform X1 [K04494; EC 5.6.2.-]
sirt1 (101175344): NAD-dependent protein deacetylase sirtuin-1 [K11411; EC 2.3.1.286]
sox17 (100304455): transcription factor SOX-17 [K04495]
ctbp1 (101164069): C-terminal-binding protein 1 isoform X1 [K04496; EC 1.1.1.428]
ctbp2a (101168811): RNA-binding protein 33 isoform X1 [K04496; EC 1.1.1.428]
ctbp1l (101158706): C-terminal-binding protein 1 isoform X1 [K04496; EC 1.1.1.428]
ctbp2 (101175355): C-terminal-binding protein 2 isoform X1 [K04496; EC 1.1.1.428]
tle3a (100049394): transducin-like enhancer protein 3-A isoform X1 [K04497]
100125463: transducin-like enhancer protein 1 isoform X1 [K04497]
tle2b (101157442): transducin-like enhancer protein 4 isoform X1 [K04497]
tle3b (101168352): transducin-like enhancer protein 3-B isoform X5 [K04497]
100125464: transducin-like enhancer protein 4 isoform X2 [K04497]
tle2a (101157205): transducin-like enhancer protein 1 isoform X1 [K04497]
ctnnd2b (101168153): catenin delta-2 isoform X1 [K23491]
crebbpb (101155770): CREB-binding protein isoform X2 [K04498; EC 2.3.1.48]
ep300b (101168870): histone acetyltransferase p300 isoform X1 [K04498; EC 2.3.1.48]
ep300a (101160197): histone acetyltransferase p300 [K04498; EC 2.3.1.48]
crebbpa (101163392): CREB-binding protein isoform X5 [K04498; EC 2.3.1.48]
ruvbl1 (101175391): ruvB-like 1 [K04499; EC 5.6.2.4]
101168872: mothers against decapentaplegic homolog 4 [K04501]
101173916: mothers against decapentaplegic homolog 4 [K04501]
smad4a (101163504): mothers against decapentaplegic homolog 4 isoform X1 [K04501]
smad3a (101169523): mothers against decapentaplegic homolog 3 [K23605]
map3k7 (101164271): mitogen-activated protein kinase kinase kinase 7 isoform X1 [K04427; EC 2.7.11.25]
105356874: mitogen-activated protein kinase kinase kinase 7-like [K04427; EC 2.7.11.25]
nlk2 (101162387): serine/threonine-protein kinase NLK [K04468; EC 2.7.11.24]
nlk1 (101168711): serine/threonine-protein kinase NLK2 [K04468; EC 2.7.11.24]
myca (101164933): myc proto-oncogene protein [K04377]
c-myc17 (101171524): uncharacterized protein LOC101171524 [K04377]
jun (101174822): transcription factor AP-1 [K04448]
jun (101173011): transcription factor AP-1 [K04448]
june (101160956): transcription factor AP-1 [K04448]
ccnd1 (101169672): G1/S-specific cyclin-D1 [K04503]
ccnd2a (101174910): G1/S-specific cyclin-D2 [K10151]
ccndx (101163574): G1/S-specific cyclin-D2-like [K10151]
101175697: G1/S-specific cyclin-D2 [K10151]
ccnd3 (101165722): G1/S-specific cyclin-D1-like [K10152]
ccn4a (101171259): WNT1-inducible-signaling pathway protein 1 [K22471]
ppardb (100049393): peroxisome proliferator-activated receptor delta [K04504]
psen1 (101154844): presenilin-1 isoform X1 [K04505; EC 3.4.23.-]
101160964: cAMP-dependent protein kinase catalytic subunit alpha isoform X1 [K04345; EC 2.7.11.11]
prkacaa (101163742): cAMP-dependent protein kinase catalytic subunit alpha isoform X3 [K04345; EC 2.7.11.11]
prkacbb (101170876): cAMP-dependent protein kinase catalytic subunit beta isoform X2 [K04345; EC 2.7.11.11]
prkacba (101160305): cAMP-dependent protein kinase catalytic subunit beta isoform X3 [K04345; EC 2.7.11.11]
tp53 (100049321): cellular tumor antigen p53 [K04451]
siah1 (101155925): E3 ubiquitin-protein ligase SIAH1 isoform X2 [K04506; EC 2.3.2.27]
cacybp (101155638): calcyclin-binding protein [K04507]
skp1 (101173567): S-phase kinase-associated protein 1 [K03094]
tbl1xr1a (101173456): F-box-like/WD repeat-containing protein TBL1XR1 [K04508]
tbl1xr1b (101165003): F-box-like/WD repeat-containing protein TBL1XR1 [K04508]
tbl1x (101170720): F-box-like/WD repeat-containing protein TBL1X [K04508]
fbxw11a (101174029): F-box/WD repeat-containing protein 11 isoform X2 [K03362]
cul1 (101155471): cullin-1 [K03347]
rbx1 (101170590): E3 ubiquitin-protein ligase RBX1 [K03868; EC 2.3.2.32]
gpc4 (101160491): glypican-6 [K08110]
ror1 (101166863): inactive tyrosine-protein kinase transmembrane receptor ROR1 [K05122; EC 2.7.10.1]
ror2 (101175048): tyrosine-protein kinase transmembrane receptor ROR2 isoform X1 [K05123; EC 2.7.10.1]
ryk (101164793): tyrosine-protein kinase RYK [K05128; EC 2.7.10.1]
vangl2 (101163605): vang-like protein 2 [K04510]
101170632: vang-like protein 1 [K04510]
vangl1 (101165035): vang-like protein 1 isoform X1 [K04510]
prickle2a (101168539): prickle-like protein 2 [K04511]
prickle3 (101172411): prickle planar cell polarity protein 3 isoform X3 [K04511]
prickle1a (101170923): prickle-like protein 1 [K04511]
prickle2b (101164394): prickle-like protein 2 isoform X1 [K04511]
101165857: prickle-like protein 1 isoform X1 [K04511]
invs (101168237): inversin [K19626]
101155891: disheveled-associated activator of morphogenesis 1 [K04512]
daam2 (101171211): disheveled-associated activator of morphogenesis 2 [K04512]
daam1b (101174553): disheveled-associated activator of morphogenesis 1 isoform X1 [K04512]
101155194: rho-related GTP-binding protein RhoA-C [K04513]
101158607: transforming protein RhoA-like [K04513]
rhoaa (101160539): rho-related GTP-binding protein RhoA-C [K04513]
rhoab (101167618): rho-related GTP-binding protein RhoA-B [K04513]
101173444: transforming protein RhoA isoform X2 [K04513]
rock2a (101172697): rho-associated protein kinase 2 isoform X1 [K17388; EC 2.7.11.39]
101159717: rho-associated protein kinase 2 isoform X1 [K17388; EC 2.7.11.39]
rac1b (101159016): ras-related C3 botulinum toxin substrate 1 [K04392]
101175028: ras-related C3 botulinum toxin substrate 1 [K04392]
101158699: ras-related C3 botulinum toxin substrate 1 isoform X2 [K04392]
rac2 (101163549): ras-related C3 botulinum toxin substrate 2 [K07860]
rac3b (105354522): ras-related C3 botulinum toxin substrate 3 [K07861]
mapk9 (101157952): mitogen-activated protein kinase 9 [K04440; EC 2.7.11.24]
mapk10 (101168799): mitogen-activated protein kinase 10 isoform X1 [K04440; EC 2.7.11.24]
mapk8a (101164997): mitogen-activated protein kinase 8 isoform X4 [K04440; EC 2.7.11.24]
mapk8b (101158978): mitogen-activated protein kinase 8 isoform X1 [K04440; EC 2.7.11.24]
plcb2 (100049465): 1-phosphatidylinositol 4,5-bisphosphate phosphodiesterase beta-2 [K05858; EC 3.1.4.11]
101175365: 1-phosphatidylinositol 4,5-bisphosphate phosphodiesterase beta-1 [K05858; EC 3.1.4.11]
plcb3 (100049529): 1-phosphatidylinositol 4,5-bisphosphate phosphodiesterase beta-3 isoform X1 [K05858; EC 3.1.4.11]
plcb4b (100049535): 1-phosphatidylinositol 4,5-bisphosphate phosphodiesterase beta-4 isoform X1 [K05858; EC 3.1.4.11]
plcb1l (101172698): 1-phosphatidylinositol 4,5-bisphosphate phosphodiesterase beta-1 isoform X1 [K05858; EC 3.1.4.11]
camk2a (101156912): calcium/calmodulin-dependent protein kinase type II subunit alpha [K04515; EC 2.7.11.17]
camk2d2 (101168431): calcium/calmodulin-dependent protein kinase type II delta 2 chain isoform X1 [K04515; EC 2.7.11.17]
camk2b2 (101160009): calcium/calmodulin-dependent protein kinase type II subunit beta isoform X1 [K04515; EC 2.7.11.17]
camk2g2 (101159287): calcium/calmodulin-dependent protein kinase type II subunit gamma isoform X1 [K04515; EC 2.7.11.17]
camk2b1 (101170191): calcium/calmodulin-dependent protein kinase type II delta chain isoform X1 [K04515; EC 2.7.11.17]
camk2d1 (101172229): calcium/calmodulin-dependent protein kinase type II delta 1 chain isoform X1 [K04515; EC 2.7.11.17]
101170226: calcium/calmodulin-dependent protein kinase type II subunit gamma isoform X11 [K04515; EC 2.7.11.17]
ppp3ccb (101156706): serine/threonine-protein phosphatase 2B catalytic subunit gamma isoform isoform X1 [K04348; EC 3.1.3.16]
101162612: serine/threonine-protein phosphatase 2B catalytic subunit alpha isoform isoform X1 [K04348; EC 3.1.3.16]
ppp3ca (101168142): serine/threonine-protein phosphatase 2B catalytic subunit alpha isoform isoform X1 [K04348; EC 3.1.3.16]
ppp3cca (101172250): serine/threonine-protein phosphatase 2B catalytic subunit gamma isoform isoform X1 [K04348; EC 3.1.3.16]
101169815: serine/threonine-protein phosphatase 2B catalytic subunit alpha isoform isoform X1 [K04348; EC 3.1.3.16]
ppp3r1b (101168674): calcineurin subunit B type 1-like [K06268]
ppp3r1 (101161991): calcineurin subunit B type 1 [K06268]
prkcab (101159746): protein kinase C alpha type isoform X2 [K02677; EC 2.7.11.13]
prkcaa (101160465): protein kinase C alpha type isoform X1 [K02677; EC 2.7.11.13]
prkcbb (105353642): protein kinase C beta type isoform X1 [K19662; EC 2.7.11.13]
101161464: protein kinase C beta type isoform X1 [K19662; EC 2.7.11.13]
prkcg (101164921): protein kinase C alpha type [K19663; EC 2.7.11.13]
nfatc1 (101161493): nuclear factor of activated T-cells, cytoplasmic 1 [K04446]
nfatc1 (101158005): nuclear factor of activated T-cells, cytoplasmic 1 [K04446]
nfatc2a (101171005): nuclear factor of activated T-cells, cytoplasmic 2 isoform X2 [K17332]
nfatc2b (101165879): nuclear factor of activated T-cells, cytoplasmic 2 [K17332]
nfatc3a (101173291): nuclear factor of activated T-cells, cytoplasmic 3 isoform X1 [K17333]
101172896: nuclear factor of activated T-cells, cytoplasmic 3-like [K17333]
nfatc4 (101164749): nuclear factor of activated T-cells, cytoplasmic 4 isoform X1 [K17334]

Compounds on the reference map, across all species:
Calcium cation

Related pathways:
MAPK signaling pathway; Cell cycle; p53 signaling pathway; Ubiquitin mediated proteolysis; TGF-beta signaling pathway; Focal adhesion; Adherens junction
